A KEGG organism pathway
Organism: Kitasatospora cathayae (Prokaryotes > Bacteria > Actinomycetota > Kitasatospora)
The steps and any description are KEGG's general ones. This genome's genes are matched to them by orthology.
Only part of this genome's gene assignments is listed here.

[Reactions]
Squalene <=> Diploptene (R07322, EC 5.4.99.17). Catalysed by squalene-hopene/tetraprenyl-beta-curcumene cyclase: shc (O1G21_07955).
Squalene => Diplopterol. Squalene + H2O <=> Diplopterol (R07323, EC 4.2.1.129). Catalysed by squalene-hopene/tetraprenyl-beta-curcumene cyclase: shc.
trans,trans-Farnesyl diphosphate => Avermitilol. trans,trans-Farnesyl diphosphate + H2O <=> Avermitilol + Diphosphate (R09896, EC 4.2.3.96). Catalysed by avermitilol synthase: O1G21_07810.

Name of this pathway: Sesquiterpenoid and triterpenoid biosynthesis - Kitasatospora cathayae
KEGG pathway kch00909
Class: Metabolism > Metabolism of terpenoids and polyketides
